Urea degradation in Pseudonocardia cypriaca

Class: Nitrogen metabolism. Proteins placed by automatic annotation (unreviewed entries).

Sub-pathway: CO(2) and NH(3) from urea (urease route)
Step 1 of 1: urease (EC 3.5.1.5). Genes: ureA (FB388_7253, A0A543FPN1), ureB (FB388_7254, A0A543FPP1), ureC (FB388_7255, A0A543FPQ0), ureC (FB388_4782, A0A543FUP6), FB388_4781 (A0A543FUZ6)
  urea + 2 H2O + H(+) = hydrogencarbonate + 2 NH4(+) [RHEA:20557]
